# RNA biosynthesis > organelle machinery > RNA polymerase activities > plastid-encoded RNA polymerase (PEP) complex > essential co-factor components > component PAP10/TrxZ

Organism: Glycine max
Source: MapMan bin assignment (PLAZA 5.0)

Genes assigned to this bin (2):
- LOC100500580 (uncharacterized LOC100500580)
- LOC100784029 (thioredoxin-like protein CITRX, chloroplastic)

Identifier: 15.6.1.2.2.10
Parent bin: RNA biosynthesis > organelle machinery > RNA polymerase activities > plastid-encoded RNA polymerase (PEP) complex > essential co-factor components
